A KEGG organism pathway
Organism: Bacillus nitratireducens (Prokaryotes > Bacteria > Bacilli > Bacillus)
The steps and any description are KEGG's general ones. This genome's genes are matched to them by orthology.

Genes
  mfd (GSN03_00300): transcription-repair coupling factor [K03723; EC 5.6.2.4]
  uvrA (GSN03_24545): excinuclease ABC subunit UvrA [K03701]
  uvrB (GSN03_24550): excinuclease ABC subunit B [K03702]
  uvrC (GSN03_21470): excinuclease ABC subunit C [K03703]
  pcrA (GSN03_01680): DNA helicase PcrA [K03657; EC 5.6.2.4]
  GSN03_05450: UvrD-helicase domain-containing protein [K03657; EC 5.6.2.4]
  GSN03_06245: UvrD-helicase domain-containing protein [K03657; EC 5.6.2.4]
  GSN03_13575: UvrD-helicase domain-containing protein [K03657; EC 5.6.2.4]
  GSN03_16605: AAA family ATPase [K03657; EC 5.6.2.4]
  polA (GSN03_21795): DNA polymerase I [K02335; EC 2.7.7.7]
  ligA (GSN03_01685): NAD-dependent DNA ligase LigA [K01972; EC 6.5.1.2]

This pathway is Nucleotide excision repair - Bacillus nitratireducens.
KEGG pathway bnt03420
Class: Genetic Information Processing > Replication and repair
